pyruvate fermentation to ethanol II

Organism: Zea mays Ms71
Source: MaizeGDB_E2P2_Ms71 E2P2 pathway table (computationally predicted pathway/genome database)

Identifier: PWY-5486
Synonyms: pyruvic acid fermentation to ethanol II
Pathway class: Pyruvate Fermentation to Ethanol
Linked pathways: pyruvate -> chitin deacetylation
Evidence in the reference record: computational

Summary (from the reference record of this pathway):
Plants need to be able to survive under low oxygen conditions, for example, during flooding. In order to be able to maintain glycolysis under these conditions, they need to regenerate NAD+ through fermentation. There is evidence for the presence of the two enzymes required for the conversion of pyruvate to ethanol via an acetaldehyde intermediate in Arabidopsis [PMID 12857811]. In general, this is a common natural pathway that is also used for the generation of alcoholic beverages and breads. The enzyme pyruvate decarboxylase (PDC) catalyzes the key step of this pathway. This enzyme is common in higher plants and fungi, but is rare in prokaryotes, and completely absent in animals[PMID 9655927]. The only prokaryotes in which PDC activity has been confirmed (as of 2007) are Zymomonas mobilis, Sarcina ventriculi, Clostridium botulinum, Acetobacter species and Erwinia amylovora. While the pathway in mostly known for its occurence in yeast, it is also common in higher plants upon conditions of oxygen deprivation caused by flooding (see sucrose degradation II (sucrose synthase)). General Background This pathway describes a fermentation of pyruvate to ethanol, a common natural pathway that is also used for the generation of alcoholic beverages and breads. The enzyme ENZRXN-12106 (PDC) catalyzes the key step of this pathway. This enzyme is common in higher plants and fungi, but is rare in prokaryotes, and completely absent in animals [PMID 9655927]. The only prokaryotes in which PDC activity has been confirmed (as of 2007) are Zymomonas mobilis, Clostridium ventriculi, Clostridium botulinum, Acetobacter species and Erwinia amylovora. While the pathway in mostly known for its occurence in yeast, it is also common in higher plants upon conditions of oxygen deprivation caused by flooding (see sucrose degradation II (sucrose synthase)).

Reaction steps:
1. H+ + pyruvate => acetaldehyde + CO2 (EC 4.1.1.1; RXN-6161)
   enzyme: pyruvate decarboxylase, encoded by Zm00035ab014140, Zm00035ab084840, Zm00035ab181930, Zm00035ab239720, Zm00035ab344660, Zm00035ab349430, Zm00035ab365230, Zm00035ab451330, Zm00035ab462340
2. acetaldehyde + NADH + H+ <=> ethanol + NAD+ (EC 1.1.1.1; ALCOHOL-DEHYDROG-RXN)
   enzyme: alcohol dehydrogenase, encoded by Zm00035ab007230, Zm00035ab007240, Zm00035ab027330, Zm00035ab027340, Zm00035ab058090, Zm00035ab173770, Zm00035ab191310, Zm00035ab268960, Zm00035ab301780

Genes (18): Zm00035ab014140, Zm00035ab084840, Zm00035ab181930, Zm00035ab239720, Zm00035ab344660, Zm00035ab349430, Zm00035ab365230, Zm00035ab451330, Zm00035ab462340, Zm00035ab007230, Zm00035ab007240, Zm00035ab027330, Zm00035ab027340, Zm00035ab058090, Zm00035ab173770, Zm00035ab191310, Zm00035ab268960, Zm00035ab301780
